Organism: Zea mays Ki11
Source: MaizeGDB_E2P2_Ki11 E2P2 pathway table (computationally predicted pathway/genome database)

Reaction steps:
1. 5-hydroxy-CTP + H2O => 5-hydroxy-CMP + diphosphate + H+ (EC 3.6.1)
   no enzyme is linked to this step in the database
2. dUTP + H2O => H+ + dUMP + diphosphate (EC 3.6.1.23, 3.6.1.9)
   enzyme: dUTP diphosphatase, encoded by Zm00030ab052440
3. dCTP + H2O => H+ + dCMP + diphosphate (EC 3.6.1.9, 3.6.1.12, 3.6.1.65)
   enzyme: nucleotide diphosphatase, encoded by Zm00030ab029590, Zm00030ab036820, Zm00030ab046690, Zm00030ab068020, Zm00030ab085730, Zm00030ab102070, Zm00030ab104970, Zm00030ab120620, Zm00030ab130310, Zm00030ab160700, Zm00030ab160710, Zm00030ab177270, Zm00030ab178120, Zm00030ab178130, Zm00030ab180880, Zm00030ab267240, Zm00030ab298670, Zm00030ab362780, Zm00030ab371630, Zm00030ab394650, Zm00030ab401560, Zm00030ab401570

Genes (23): Zm00030ab052440, Zm00030ab029590, Zm00030ab036820, Zm00030ab046690, Zm00030ab068020, Zm00030ab085730, Zm00030ab102070, Zm00030ab104970, Zm00030ab120620, Zm00030ab130310, Zm00030ab160700, Zm00030ab160710, Zm00030ab177270, Zm00030ab178120, Zm00030ab178130, Zm00030ab180880, Zm00030ab267240, Zm00030ab298670, Zm00030ab362780, Zm00030ab371630, Zm00030ab394650, Zm00030ab401560, Zm00030ab401570

The pathway described above is: pyrimidine deoxyribonucleotides dephosphorylation

Identifier: PWY-7206
Pathway class: Metabolic Clusters; Pyrimidine Deoxyribonucleoside Degradation
Evidence in the reference record: experimental
